Lipoprotein biosynthesis (signal peptide cleavage) in Pseudooceanicola algae

Class: Protein modification. Proteins placed by automatic annotation (unreviewed entries).

Other members. Genes: lspA (PSAL_029010, A0A418SG47)
